# Arginine biosynthesis - Candidatus Filomicrobium marinum Y
KEGG pathway fiy00220
Organism: Candidatus Filomicrobium marinum Y (Prokaryotes > Bacteria > Alphaproteobacteria > Filomicrobium)
Genes are placed on KEGG's reference pathway by orthology. The organism may not use every step.
Class: Metabolism > Amino acid metabolism

[Ornithine biosynthesis, glutamate => ornithine (module M00028, complete in this genome)]
Step 1: L-Glutamate => N-Acetyl-L-glutamate. Acetyl-CoA + L-Glutamate <=> CoA + N-Acetyl-L-glutamate (R00259, EC 2.3.1.1). Catalysed by glutamate N-acetyltransferase / amino-acid N-acetyltransferase: argJ (BN1229_v1_0798).
Step 2: N-Acetyl-L-glutamate => N-Acetyl-L-glutamate 5-phosphate. ATP + N-Acetyl-L-glutamate <=> ADP + N-Acetyl-L-glutamate 5-phosphate (R02649, EC 2.7.2.8). Catalysed by acetylglutamate kinase: argB (BN1229_v1_0955).
Step 3: N-Acetyl-L-glutamate 5-phosphate => N-Acetyl-L-glutamate 5-semialdehyde. N-Acetyl-L-glutamate 5-semialdehyde + Orthophosphate + NADP+ <=> N-Acetyl-L-glutamate 5-phosphate + NADPH + H+ (R03443, EC 1.2.1.38). Catalysed by N-acetyl-gamma-glutamyl-phosphate reductase: argC (BN1229_v1_2720).
Step 4: N-Acetyl-L-glutamate 5-semialdehyde => N-Acetylornithine. N-Acetylornithine + 2-Oxoglutarate <=> N-Acetyl-L-glutamate 5-semialdehyde + L-Glutamate (R02283, EC 2.6.1.11). Catalysed by acetylornithine/N-succinyldiaminopimelate aminotransferase: argD (BN1229_v1_1322).
Step 5: N-Acetylornithine => L-Ornithine. N-Acetylornithine + H2O <=> Acetate + L-Ornithine (R00669, EC 3.5.1.16). Catalysed by acetylornithine deacetylase: BN1229_v1_1325. Alternatively: N-Acetylornithine + L-Glutamate <=> L-Ornithine + N-Acetyl-L-glutamate (R02282, EC 2.3.1.35). Catalysed by glutamate N-acetyltransferase / amino-acid N-acetyltransferase: argJ.

[Arginine biosynthesis, ornithine => arginine (module M00844, complete in this genome)]
Step 1: Carbamoyl phosphate + L-Ornithine => L-Citrulline. Carbamoyl phosphate + L-Ornithine <=> Orthophosphate + L-Citrulline (R01398, EC 2.1.3.3). Catalysed by ornithine carbamoyltransferase: argF (BN1229_v1_1323).
Step 2: L-Citrulline + L-Aspartate => N-(L-Arginino)succinate. ATP + L-Citrulline + L-Aspartate <=> AMP + Diphosphate + N-(L-Arginino)succinate (R01954, EC 6.3.4.5). Catalysed by argininosuccinate synthase: argG (BN1229_v1_0906).
Step 3: N-(L-Arginino)succinate => L-Arginine + Fumarate. N-(L-Arginino)succinate <=> Fumarate + L-Arginine (R01086, EC 4.3.2.1). Catalysed by argininosuccinate lyase: argH (BN1229_v1_1338).

[Ornithine-ammonia cycle (module M00978, partly present)]
Step 1: Ammonia => L-Glutamine. ATP + L-Glutamate + Ammonia <=> ADP + Orthophosphate + L-Glutamine (R00253, EC 6.3.1.2). Catalysed by glutamine synthetase: glnA (BN1229_v1_2843).
Step 2: L-Glutamine => Carbamoyl phosphate. 2 ATP + L-Glutamine + HCO3- + H2O <=> 2 ADP + Orthophosphate + L-Glutamate + Carbamoyl phosphate (R00575, EC 6.3.5.5). Catalysed by carbamoyl-phosphate synthase large subunit: carB (BN1229_v1_3055); carbamoyl-phosphate synthase small subunit: carA (BN1229_v1_3052).
Step 3: Carbamoyl phosphate => L-Citrulline. Reaction R01398 (argF), as in step 1 of module M00844.
Step 4: L-Citrulline => N-(L-Arginino)succinate. Reaction R01954 (argG), as in step 2 of module M00844.
Step 5: N-(L-Arginino)succinate => L-Arginine. Reaction R01086 (argH), as in step 3 of module M00844.
Step 6: L-Arginine => CO2 + Ammonia. Reaction R13308. No gene is listed for this step.

[Further reactions]
  N-Acetyl-L-citrulline => L-Citrulline. N-Acetyl-L-citrulline + H2O <=> Acetate + L-Citrulline (R09107, EC 3.5.1.16). Catalysed by acetylornithine deacetylase: BN1229_v1_1325.
  L-Glutamate <=> Ammonia. L-Glutamate + NAD+ + H2O <=> 2-Oxoglutarate + Ammonia + NADH + H+ (R00243, EC 1.4.1.3). Catalysed by glutamate dehydrogenase (NAD(P)+): BN1229_v1_0553.
  L-Glutamate <=> Ammonia. L-Glutamate + NADP+ + H2O <=> 2-Oxoglutarate + Ammonia + NADPH + H+ (R00248, EC 1.4.1.3, 1.4.1.4). Catalysed by glutamate dehydrogenase (NAD(P)+): BN1229_v1_0553; glutamate dehydrogenase (NADP+): gdhA (BN1229_v1_0416).
  L-Glutamine => Ammonia. L-Glutamine + H2O <=> L-Glutamate + Ammonia (R00256, EC 6.3.5.5). Catalysed by carbamoyl-phosphate synthase large subunit: carB; carbamoyl-phosphate synthase small subunit: carA.
  Urea => Ammonia + HCO3-. Urea + 2 H2O <=> HCO3- + 2 Ammonia (R13420, EC 3.5.1.5). Catalysed by urease subunit alpha: ureC (BN1229_v1_1715); urease subunit gamma/beta: ureAB (BN1229_v1_1714).
  2-Oxoglutarate => L-Glutamate. L-Aspartate + 2-Oxoglutarate <=> Oxaloacetate + L-Glutamate (R00355, EC 2.6.1.1). Catalysed by aspartate aminotransferase: aatA (BN1229_v1_2553).

[Modules complete in this genome]
  Ornithine biosynthesis, glutamate => ornithine (M00028)
  Arginine biosynthesis, ornithine => arginine (M00844)
